A KEGG organism pathway
Organism: Pusillibacter faecalis (Prokaryotes > Bacteria > Clostridia > Pusillibacter)
The steps and any description are KEGG's general ones. This genome's genes are matched to them by orthology.

## Reaction sequence 1
(1) 5-(2-Hydroxyethyl)-4-methylthiazole => 4-Methyl-5-(2-phosphooxyethyl)thiazole. ATP + 5-(2-Hydroxyethyl)-4-methylthiazole <=> ADP + 4-Methyl-5-(2-phosphooxyethyl)thiazole (R04448, EC 2.7.1.50). Catalysed by hydroxyethylthiazole kinase: thiM (MM59RIKEN_22140).
(2) New starting compound: 4-Amino-5-hydroxymethyl-2-methylpyrimidine => 4-Amino-2-methyl-5-(phosphooxymethyl)pyrimidine. ATP + 4-Amino-5-hydroxymethyl-2-methylpyrimidine <=> ADP + 4-Amino-2-methyl-5-(phosphooxymethyl)pyrimidine (R03471, EC 2.7.1.49). Catalysed by hydroxymethylpyrimidine/phosphomethylpyrimidine kinase: thiK (MM59RIKEN_22110).
(3) 4-Amino-2-methyl-5-(phosphooxymethyl)pyrimidine => 4-Amino-5-hydroxymethyl-2-methylpyrimidine diphosphate. ATP + 4-Amino-2-methyl-5-(phosphooxymethyl)pyrimidine <=> ADP + 4-Amino-5-hydroxymethyl-2-methylpyrimidine diphosphate (R04509, EC 2.7.4.7). Catalysed by hydroxymethylpyrimidine/phosphomethylpyrimidine kinase: thiK.
(4) 4-Amino-5-hydroxymethyl-2-methylpyrimidine diphosphate + 4-Methyl-5-(2-phosphooxyethyl)thiazole => Thiamin monophosphate. 4-Amino-5-hydroxymethyl-2-methylpyrimidine diphosphate + 4-Methyl-5-(2-phosphooxyethyl)thiazole <=> Diphosphate + Thiamin monophosphate (R03223, EC 2.5.1.3). Catalysed by thiamine-phosphate pyrophosphorylase: thiE (MM59RIKEN_22120).

## Further reactions
Adenylyl-[sulfur-carrier protein] => Thiocarboxy-[sulfur-carrier protein]. [Enzyme]-S-sulfanylcysteine + Adenylyl-[sulfur-carrier protein] + Reduced acceptor <=> AMP + Thiocarboxy-[sulfur-carrier protein] + [Enzyme]-cysteine + Acceptor (R07461, EC 2.8.1.4). Catalysed by tRNA uracil 4-sulfurtransferase: thiI (MM59RIKEN_16990).
4-Amino-5-hydroxymethyl-2-methylpyrimidine diphosphate + 2-(2-Carboxy-4-methylthiazol-5-yl)ethyl phosphate => Thiamin monophosphate. 4-Amino-5-hydroxymethyl-2-methylpyrimidine diphosphate + 2-(2-Carboxy-4-methylthiazol-5-yl)ethyl phosphate <=> Thiamin monophosphate + Diphosphate + CO2 (R10712, EC 2.5.1.3). Catalysed by thiamine-phosphate pyrophosphorylase: thiE.
Thiamin monophosphate => Thiamine. Thiamin monophosphate + H2O <=> Thiamine + Orthophosphate (R02135, EC 3.1.3.1, 3.1.3.100). Catalysed by alkaline phosphatase: MM59RIKEN_12830; ribosome biogenesis GTPase / thiamine phosphate phosphatase: rsgA (MM59RIKEN_31230).
Thiamine => Thiamin diphosphate. ATP + Thiamine <=> AMP + Thiamin diphosphate (R00619, EC 2.7.6.2). Catalysed by thiamine pyrophosphokinase: MM59RIKEN_02340.
Thiamin diphosphate => Thiamin monophosphate. Thiamin diphosphate + H2O <=> Thiamin monophosphate + Orthophosphate (R00615, EC 3.6.1.-). Catalysed by ribosome biogenesis GTPase / thiamine phosphate phosphatase: rsgA.
Thiamin diphosphate => Thiamin triphosphate. Thiamin diphosphate + ADP <=> Thiamin triphosphate + AMP (R11319, EC 2.7.4.3). Catalysed by adenylate kinase: MM59RIKEN_09560.
Thiamine => 4-Amino-5-hydroxymethyl-2-methylpyrimidine + 5-(2-Hydroxyethyl)-4-methylthiazole. Thiamine + H2O <=> 4-Amino-5-hydroxymethyl-2-methylpyrimidine + 5-(2-Hydroxyethyl)-4-methylthiazole + H+ (R02133, EC 3.5.99.2). Catalysed by thiaminase (transcriptional activator TenA): MM59RIKEN_22090.
4-Amino-5-aminomethyl-2-methylpyrimidine => 4-Amino-5-hydroxymethyl-2-methylpyrimidine. 4-Amino-5-aminomethyl-2-methylpyrimidine + H2O <=> 4-Amino-5-hydroxymethyl-2-methylpyrimidine + Ammonia (R09993, EC 3.5.99.2). Catalysed by thiaminase (transcriptional activator TenA): MM59RIKEN_22090.
D-Glyceraldehyde 3-phosphate + Pyruvate => 1-Deoxy-D-xylulose 5-phosphate. Pyruvate + D-Glyceraldehyde 3-phosphate <=> 1-Deoxy-D-xylulose 5-phosphate + CO2 (R05636, EC 2.2.1.7). Catalysed by 1-deoxy-D-xylulose-5-phosphate synthase: dxs (MM59RIKEN_31540).
[Enzyme]-cysteine + L-Cysteine => [Enzyme]-S-sulfanylcysteine. [Enzyme]-cysteine + L-Cysteine <=> [Enzyme]-S-sulfanylcysteine + L-Alanine (R07460, EC 2.8.1.7). Catalysed by cysteine desulfurase: MM59RIKEN_08450, iscS (MM59RIKEN_23790).

The pathway described above: Thiamine metabolism - Pusillibacter faecalis
KEGG pathway pfaa00730
Class: Metabolism > Metabolism of cofactors and vitamins

## Modules complete in this genome
Thiamine salvage pathway, HMP/HET => TMP (M00899)
